A KEGG organism pathway
Organism: Mycolicibacterium hassiacum (Prokaryotes > Bacteria > Actinomycetota > Mycolicibacterium)
Genes are placed on KEGG's reference pathway by orthology. The organism may not use every step.

Reactions:
2-Oxo-3-hydroxy-4-phosphobutanoate <=> O-Phospho-4-hydroxy-L-threonine. O-Phospho-4-hydroxy-L-threonine + 2-Oxoglutarate <=> 2-Oxo-3-hydroxy-4-phosphobutanoate + L-Glutamate (R05085, EC 2.6.1.52). Catalysed by phosphoserine aminotransferase: serC (MHAS_03507).
Pyridoxine phosphate => Pyridoxal phosphate. Pyridoxine phosphate + Oxygen <=> Hydrogen peroxide + Pyridoxal phosphate (R00278, EC 1.4.3.5). Catalysed by pyridoxamine 5'-phosphate oxidase: pdxH (MHAS_03502).
D-Ribose 5-phosphate + D-Glyceraldehyde 3-phosphate + L-Glutamine => Pyridoxal phosphate. D-Ribose 5-phosphate + D-Glyceraldehyde 3-phosphate + L-Glutamine <=> Pyridoxal phosphate + L-Glutamate + 3 H2O + Orthophosphate (R10089, EC 4.3.3.6). Catalysed by pyridoxal 5'-phosphate synthase pdxS subunit: pdxS (MHAS_02270); pyridoxal 5'-phosphate synthase pdxT subunit: pdxT (MHAS_02268).
O-Phospho-4-hydroxy-L-threonine => 4-Hydroxy-L-threonine. O-Phospho-4-hydroxy-L-threonine + H2O <=> 4-Hydroxy-L-threonine + Orthophosphate (R05086, EC 4.2.3.1). Catalysed by threonine synthase: thrC (MHAS_02716).
Pyridoxine <=> Pyridoxal. Pyridoxine + NADP+ <=> Pyridoxal + NADPH + H+ (R01708, EC 1.1.1.65). Catalysed by pyridoxine 4-dehydrogenase: gpr (MHAS_03900).
Pyridoxine <=> Pyridoxal. Pyridoxine + Oxygen <=> Pyridoxal + Hydrogen peroxide (R01711, EC 1.4.3.5). Catalysed by pyridoxamine 5'-phosphate oxidase: pdxH.
Pyridoxamine phosphate => Pyridoxal phosphate. Pyridoxamine phosphate + H2O + Oxygen <=> Pyridoxal phosphate + Ammonia + Hydrogen peroxide (R00277, EC 1.4.3.5). Catalysed by pyridoxamine 5'-phosphate oxidase: pdxH.
Pyridoxamine <=> Pyridoxal. Pyridoxamine + H2O + Oxygen <=> Pyridoxal + Ammonia + Hydrogen peroxide (R01710, EC 1.4.3.5). Catalysed by pyridoxamine 5'-phosphate oxidase: pdxH.

The pathway described above: Vitamin B6 metabolism - Mycolicibacterium hassiacum
KEGG pathway mhas00750
Class: Metabolism > Metabolism of cofactors and vitamins

Modules complete in this genome:
Pyridoxal phosphate biosynthesis, R5P + glyceraldehyde-3P + glutamine => pyridoxal-P (M00916)
